L-methionine biosynthesis via salvage pathway in Thermothielavioides terrestris NRRL 8126

Class: Amino-acid biosynthesis. Proteins placed by automatic annotation (unreviewed entries).

Sub-pathway: S-methyl-5-thio-alpha-D-ribose 1-phosphate from S-methyl-5'-thioadenosine (phosphorylase route)
Step 1 of 1: S-methyl-5'-thioadenosine phosphorylase (EC 2.4.2.28). Genes: THITE_2109773 (G2QXY5)
  S-methyl-5'-thioadenosine + phosphate = 5-(methylsulfanyl)-alpha-D-ribose 1-phosphate + adenine [RHEA:11852]

Sub-pathway: L-methionine from S-methyl-5-thio-alpha-D-ribose 1-phosphate
Step 1 of 6: S-methyl-5-thioribose-1-phosphate isomerase (EC 5.3.1.23). Genes: MRI1 (THITE_2117012, G2R7G2)
  5-(methylsulfanyl)-alpha-D-ribose 1-phosphate = 5-(methylsulfanyl)-D-ribulose 1-phosphate [RHEA:19989]
Step 2 of 6: methylthioribulose 1-phosphate dehydratase (EC 4.2.1.109). Genes: MDE1 (THITE_2121828, G2RFC8)
  5-(methylsulfanyl)-D-ribulose 1-phosphate = 5-methylsulfanyl-2,3-dioxopentyl phosphate + H2O [RHEA:15549]
Step 3 of 6: acireductone synthase (EC 3.1.3.77). Genes: UTR4 (THITE_2155717, G2RC29)
  5-methylsulfanyl-2,3-dioxopentyl phosphate + H2O = 1,2-dihydroxy-5-(methylsulfanyl)pent-1-en-3-one + phosphate [RHEA:21700]
Step 5 of 6: acireductone dioxygenase (Ni(2+)-requiring) (EC 1.13.11.53); acireductone dioxygenase (Fe(2+)-requiring) (EC 1.13.11.54). Genes: ADI1 (THITE_2068692, G2RBZ6)
  1,2-dihydroxy-5-(methylsulfanyl)pent-1-en-3-one + O2 = 3-(methylsulfanyl)propanoate + CO + formate + 2 H(+) [RHEA:14161]
  1,2-dihydroxy-5-(methylsulfanyl)pent-1-en-3-one + O2 = 4-methylsulfanyl-2-oxobutanoate + formate + 2 H(+) [RHEA:24504]
